# Predicted complex AP3B2-AP3D1-AP3M1-AP3M2 and others
Organism: Homo sapiens
Complex Portal accession: CPX-13055

Components:
- AP3D1 (AP-3 complex subunit delta-1, UniProt O14617)
- AP3M2 (AP-3 complex subunit mu-2, UniProt P53677)
- AP3S2 (AP-3 complex subunit sigma-2, UniProt P59780)
- AP3B2 (AP-3 complex subunit beta-2, UniProt Q13367)
- AP3S1 (AP-3 complex subunit sigma-1, UniProt Q92572)
- AP3M1 (AP-3 complex subunit mu-1, UniProt Q9Y2T2)

hu.MAP: huMAP3_04238.1
Evidence: machine learning method evidence used in automatic assertion (ECO:0008004)